Organism: Lysinibacillus composti. Proteins placed by automatic annotation (unreviewed entries).

Sub-pathway: D-glyceraldehyde 3-phosphate and acetaldehyde from 2-deoxy-alpha-D-ribose 1-phosphate
Step 2 of 2: deoxyribose-phosphate aldolase (EC 4.1.2.4). Genes: deoC (EBB45_02125, A0A3N9UK91)
  2-deoxy-D-ribose 5-phosphate = D-glyceraldehyde 3-phosphate + acetaldehyde [RHEA:12821]

Pathway: 2-deoxy-D-ribose 1-phosphate degradation (carbohydrate degradation) in Lysinibacillus composti.
